Organism: Pseudidiomarina donghaiensis. Proteins placed by automatic annotation (unreviewed entries).

Sub-pathway: isopentenyl diphosphate from 1-deoxy-D-xylulose 5-phosphate
Step 1 of 6: 1-deoxy-D-xylulose-5-phosphate reductoisomerase (EC 1.1.1.267). Genes: dxr (CWE24_04580, A0A432XM26)
  2-C-methyl-D-erythritol 4-phosphate + NADP(+) = 1-deoxy-D-xylulose 5-phosphate + NADPH + H(+) [RHEA:13717]
Step 2 of 6: 2-C-methyl-D-erythritol 4-phosphate cytidylyltransferase (EC 2.7.7.60). Genes: ispD (CWE24_04785, A0A432XM73)
  2-C-methyl-D-erythritol 4-phosphate + CTP + H(+) = 4-CDP-2-C-methyl-D-erythritol + diphosphate [RHEA:13429]
Step 3 of 6: 4-(cytidine 5'-diphospho)-2-C-methyl-D-erythritol kinase (EC 2.7.1.148). Genes: ispE (CWE24_03525, A0A432XLI8)
  4-CDP-2-C-methyl-D-erythritol + ATP = 4-CDP-2-C-methyl-D-erythritol 2-phosphate + ADP + H(+) [RHEA:18437]
Step 4 of 6: 2-C-methyl-D-erythritol 2,4-cyclodiphosphate synthase (EC 4.6.1.12). Genes: ispF (CWE24_04790, A0A432XMA2)
  4-CDP-2-C-methyl-D-erythritol 2-phosphate = 2-C-methyl-D-erythritol 2,4-cyclic diphosphate + CMP [RHEA:23864]
Step 5 of 6: (E)-4-hydroxy-3-methylbut-2-enyl-diphosphate synthase (flavodoxin) (EC 1.17.7.3). Genes: ispG (CWE24_01865, A0A432XMW2)
  (2E)-4-hydroxy-3-methylbut-2-enyl diphosphate + oxidized [flavodoxin] + H2O + 2 H(+) = 2-C-methyl-D-erythritol 2,4-cyclic diphosphate + reduced [flavodoxin] [RHEA:43604]
Step 6 of 6: 4-hydroxy-3-methylbut-2-enyl diphosphate reductase (EC 1.17.7.4). Genes: ispH (CWE24_02395, A0A432XKZ6)
  dimethylallyl diphosphate + 2 oxidized [2Fe-2S]-[ferredoxin] + H2O = (2E)-4-hydroxy-3-methylbut-2-enyl diphosphate + 2 reduced [2Fe-2S]-[ferredoxin] + 2 H(+) [RHEA:24825]
  isopentenyl diphosphate + 2 oxidized [2Fe-2S]-[ferredoxin] + H2O = (2E)-4-hydroxy-3-methylbut-2-enyl diphosphate + 2 reduced [2Fe-2S]-[ferredoxin] + 2 H(+) [RHEA:24488]

Pathway: isopentenyl diphosphate biosynthesis via DXP pathway (isoprenoid biosynthesis) in Pseudidiomarina donghaiensis.
